MapMan bin: Cellular respiration > tricarboxylic acid cycle
Species: Medicago truncatula
Database: MapMan bin assignment (PLAZA 5.0)
Identifier: 2.3
Parent bin: Cellular respiration
Child terms with annotated genes: Cellular respiration > tricarboxylic acid cycle > citrate synthase (1); Cellular respiration > tricarboxylic acid cycle > aconitase (5); Cellular respiration > tricarboxylic acid cycle > isocitrate dehydrogenase heterodimer (4); Cellular respiration > tricarboxylic acid cycle > 2-oxoglutarate dehydrogenase complex (5); Cellular respiration > tricarboxylic acid cycle > succinyl-CoA ligase heterodimer (2); Cellular respiration > tricarboxylic acid cycle > succinate dehydrogenase complex (12); Cellular respiration > tricarboxylic acid cycle > fumarase (1); Cellular respiration > tricarboxylic acid cycle > mitochondrial NAD-dependent malate dehydrogenase (1); Cellular respiration > tricarboxylic acid cycle > mitochondrial NAD-dependent malic enzyme (3)

Cellular respiration > tricarboxylic acid cycle > citrate synthase (1):
Medtr2g061630

Cellular respiration > tricarboxylic acid cycle > aconitase (5):
- Medtr1g075520
- Medtr2g088360
- Medtr4g048190
- Medtr2g067620
- Medtr5g022940

Cellular respiration > tricarboxylic acid cycle > isocitrate dehydrogenase heterodimer (4):
- Medtr1g064070
- Medtr3g101470
- Medtr5g023740
- Medtr8g074030

Cellular respiration > tricarboxylic acid cycle > 2-oxoglutarate dehydrogenase complex (5):
- Medtr1g115340
- Medtr2g006820
- Medtr4g123070
- Medtr5g093300
- Medtr7g023770

Cellular respiration > tricarboxylic acid cycle > succinyl-CoA ligase heterodimer (2):
Medtr1g069645, Medtr6g077820

Cellular respiration > tricarboxylic acid cycle > succinate dehydrogenase complex (12):
Medtr0018s0260, Medtr1g019810, Medtr1g492610, Medtr3g078310, Medtr3g078610, Medtr3g098480, Medtr3g109290, Medtr3g113880, Medtr4g048070, Medtr4g084320, Medtr5g020050, Medtr8g096070

Cellular respiration > tricarboxylic acid cycle > fumarase (1):
Medtr1g087900

Cellular respiration > tricarboxylic acid cycle > mitochondrial NAD-dependent malate dehydrogenase (1):
Medtr8g463760

Cellular respiration > tricarboxylic acid cycle > mitochondrial NAD-dependent malic enzyme (3):
Medtr7g076650 Medtr8g009500 Medtr8g032040
